AGORA2 Vibrio rotiferianus DAT722: Pyrimidine catabolism
Organism: Vibrio rotiferianus DAT722
12 reactions and 10 genes.

- cytosine + H2O + H+ => Ammonium + uracil in the cytosol. Cytosine Deaminase (EC 3.5.4.1), encoded by Vibrio_rotiferianus_DAT722__.RAST.CDS.1382.
- phosphate + Uridine <=> alpha-D-Ribose 1-phosphate + uracil in the cytosol. Pyrimidine-Nucleoside Phosphorylase (Uracil) (EC 2.4.2.2, 2.4.2.3), encoded by Vibrio_rotiferianus_DAT722__.RAST.CDS.3497.
- dCMP + H2O + H+ <=> dUMP + Ammonium in the cytosol. DCMP Deaminase (EC 3.5.4.12), encoded by Vibrio_rotiferianus_DAT722__.RAST.CDS.767.
- dUMP + H2O => Deoxyuridine + phosphate in the cytosol. 5-Nucleotidase (dUMP) (EC 3.1.3.5, 3.1.3.89), encoded by (Vibrio_rotiferianus_DAT722__.RAST.CDS.3975 or Vibrio_rotiferianus_DAT722__.RAST.CDS.1199 or Vibrio_rotiferianus_DAT722__.RAST.CDS.2497 or Vibrio_rotiferianus_DAT722__.RAST.CDS.1078) or Vibrio_rotiferianus_DAT722__.RAST.CDS.1980.
- 5-Methylcytosine + H2O + H+ => Ammonium + Thymine in the cytosol. 5-Methylcytosine aminohydrolase (EC 3.5.4.1), encoded by Vibrio_rotiferianus_DAT722__.RAST.CDS.1382.
- phosphate + Thymidine <=> 2-Deoxy-D-ribose 1-phosphate + Thymine in the cytosol. Thymidine Phosphorylase (EC 2.4.2.2, 2.4.2.4), encoded by Vibrio_rotiferianus_DAT722__.RAST.CDS.2076.
- H2O + UMP => phosphate + Uridine in the cytosol. 5-Nucleotidase (UMP) (EC 3.1.3.5), encoded by Vibrio_rotiferianus_DAT722__.RAST.CDS.1078 or Vibrio_rotiferianus_DAT722__.RAST.CDS.2497 or Vibrio_rotiferianus_DAT722__.RAST.CDS.1199 or Vibrio_rotiferianus_DAT722__.RAST.CDS.3975.
- dCMP + H2O => Deoxycytidine + phosphate in the cytosol. 5-Nucleotidase (dCMP) (EC 3.1.3.5, 3.1.3.89), encoded by Vibrio_rotiferianus_DAT722__.RAST.CDS.2497 or Vibrio_rotiferianus_DAT722__.RAST.CDS.1078 or Vibrio_rotiferianus_DAT722__.RAST.CDS.3975 or Vibrio_rotiferianus_DAT722__.RAST.CDS.1199.
- Deoxycytidine + H2O + H+ => Deoxyuridine + Ammonium in the cytosol. Deoxycytidine Deaminase (EC 3.5.4.5), encoded by Vibrio_rotiferianus_DAT722__.RAST.CDS.2770.
- CMP + H2O => Cytidine + phosphate in the cytosol. 5-Nucleotidase (CMP) (EC 3.1.3.5, 3.1.3.91), encoded by Vibrio_rotiferianus_DAT722__.RAST.CDS.1078 or Vibrio_rotiferianus_DAT722__.RAST.CDS.2497 or Vibrio_rotiferianus_DAT722__.RAST.CDS.1199 or Vibrio_rotiferianus_DAT722__.RAST.CDS.3975.
- Cytidine + H2O + H+ => Ammonium + Uridine in the cytosol. Cytidine Deaminase (EC 3.5.4.5), encoded by Vibrio_rotiferianus_DAT722__.RAST.CDS.2770.
- dTMP + H2O => phosphate + Thymidine in the cytosol. 5-Nucleotidase (dTMP) (EC 3.1.3.35, 3.1.3.5, 3.1.3.89), encoded by Vibrio_rotiferianus_DAT722__.RAST.CDS.1078 or Vibrio_rotiferianus_DAT722__.RAST.CDS.2497 or Vibrio_rotiferianus_DAT722__.RAST.CDS.1199 or Vibrio_rotiferianus_DAT722__.RAST.CDS.3975.

Genes: Vibrio_rotiferianus_DAT722__.RAST.CDS.1382, Vibrio_rotiferianus_DAT722__.RAST.CDS.2770, Vibrio_rotiferianus_DAT722__.RAST.CDS.767, Vibrio_rotiferianus_DAT722__.RAST.CDS.3975, Vibrio_rotiferianus_DAT722__.RAST.CDS.1199, Vibrio_rotiferianus_DAT722__.RAST.CDS.2497, Vibrio_rotiferianus_DAT722__.RAST.CDS.1078, Vibrio_rotiferianus_DAT722__.RAST.CDS.1980, Vibrio_rotiferianus_DAT722__.RAST.CDS.3497, Vibrio_rotiferianus_DAT722__.RAST.CDS.2076